Base excision repair - Spirosoma rhododendri
KEGG pathway srho03410
Organism: Spirosoma rhododendri (Prokaryotes > Bacteria > Bacteroidota > Spirosoma)
Genes are placed on KEGG's reference pathway by orthology. The organism may not use every step.
Class: Genetic Information Processing > Replication and repair

Base excision repair (BER) is the predominant DNA damage repair pathway for the processing of small base lesions, derived from oxidation and alkylation damages. BER is normally defined as DNA repair initiated by lesion-specific DNA glycosylases and completed by either of the two sub-pathways: short-patch BER where only one nucleotide is replaced and long-patch BER where 2-13 nucleotides are replaced. Each sub-pathway of BER relies on the formation of protein complexes that assemble at the site of the DNA lesion and facilitate repair in a coordinated fashion. This process of complex formation appears to provide an increase in specificity and efficiency to the BER pathway, thereby facilitating the maintenance of genome integrity by preventing the accumulation of highly toxic repair intermediates.

## Genes
HH216_03860: endonuclease III [K10773; EC 3.2.2.-, 4.2.99.18]
nth (HH216_07375): endonuclease III [K10773; EC 3.2.2.-, 4.2.99.18]
HH216_12420: endonuclease III [K10773; EC 3.2.2.-, 4.2.99.18]
ung (HH216_10580): uracil-DNA glycosylase [K03648; EC 3.2.2.27]
mutY (HH216_10020): A/G-specific adenine glycosylase [K03575; EC 3.2.2.31]
HH216_13360: DNA-3-methyladenine glycosylase [K03652; EC 3.2.2.21]
HH216_07705: DNA-formamidopyrimidine glycosylase [K10563; EC 3.2.2.23, 4.2.99.18]
HH216_20340: DNA-3-methyladenine glycosylase 2 family protein [K01247; EC 3.2.2.21]
xth (HH216_13545): exodeoxyribonuclease III [K01142; EC 3.1.11.2]
recJ (HH216_23685): single-stranded-DNA-specific exonuclease RecJ [K07462; EC 3.1.-.-]
ligA (HH216_23105): NAD-dependent DNA ligase LigA [K01972; EC 6.5.1.2]
